Organism: Oryza sativa Japonica Group
Source: PlantRegMap (part 1 of 3)

Genes with the motif in their promoter (4824):
BZIP39, CCZ1, CEBIP, ChrSy.fgenesh.gene.25, ChrSy.fgenesh.gene.5, ChrSy.fgenesh.gene.66, ChrSy.fgenesh.gene.70, ChrSy.fgenesh.gene.9, ChrUn.fgenesh.gene.17, ChrUn.fgenesh.gene.34, ChrUn.fgenesh.gene.4, ChrUn.fgenesh.gene.53, ChrUn.fgenesh.gene.61, ChrUn.fgenesh.gene.66, ChrUn.fgenesh.gene.68, ChrUn.fgenesh.gene.71, ChrUn.fgenesh.gene.73, ChrUn.fgenesh.gene.81, DCD1, GA20OX3, GSK4, KIN14I, KIN7J, LOC_Os01g01140, LOC_Os01g01302,
LOC_Os01g01369, LOC_Os01g01380, LOC_Os01g01450, LOC_Os01g01500, LOC_Os01g01510, LOC_Os01g01580, LOC_Os01g01810, LOC_Os01g01870, LOC_Os01g01940, LOC_Os01g01970, LOC_Os01g02470, LOC_Os01g02580, LOC_Os01g02860, LOC_Os01g02890, LOC_Os01g02970, LOC_Os01g03090, LOC_Os01g03160, LOC_Os01g03210, LOC_Os01g03370, LOC_Os01g03650, LOC_Os01g03660, LOC_Os01g03680, LOC_Os01g03770, LOC_Os01g03930, LOC_Os01g03970,
LOC_Os01g04110, LOC_Os01g04160, LOC_Os01g04230, LOC_Os01g04300, LOC_Os01g04324, LOC_Os01g04630, LOC_Os01g04650, LOC_Os01g04850, LOC_Os01g05010, LOC_Os01g05060, LOC_Os01g05105, LOC_Os01g05140, LOC_Os01g05160, LOC_Os01g05260, LOC_Os01g05289, LOC_Os01g05400, LOC_Os01g05470, LOC_Os01g05490, LOC_Os01g05570, LOC_Os01g05670, LOC_Os01g05680, LOC_Os01g05870, LOC_Os01g06370, LOC_Os01g06380, LOC_Os01g06430,
LOC_Os01g06440, LOC_Os01g06600, LOC_Os01g06610, LOC_Os01g06620, LOC_Os01g07260, LOC_Os01g07270, LOC_Os01g07364, LOC_Os01g07490, LOC_Os01g07520, LOC_Os01g07710, LOC_Os01g07750, LOC_Os01g07810, LOC_Os01g08020, LOC_Os01g08380, LOC_Os01g08470, LOC_Os01g08510, LOC_Os01g08560, LOC_Os01g08580, LOC_Os01g08670, LOC_Os01g08700, LOC_Os01g08860, LOC_Os01g09090, LOC_Os01g09212, LOC_Os01g09350, LOC_Os01g09360,
LOC_Os01g09440, LOC_Os01g09560, LOC_Os01g09620, LOC_Os01g09660, LOC_Os01g09665, LOC_Os01g09670, LOC_Os01g09770, LOC_Os01g09950, LOC_Os01g10010, LOC_Os01g10090, LOC_Os01g10140, LOC_Os01g10180, LOC_Os01g10195, LOC_Os01g10240, LOC_Os01g10250, LOC_Os01g10270, LOC_Os01g10520, LOC_Os01g10610, LOC_Os01g10690, LOC_Os01g10880, LOC_Os01g10940, LOC_Os01g11020, LOC_Os01g11130, LOC_Os01g11170, LOC_Os01g11330,
LOC_Os01g11370, LOC_Os01g11690, LOC_Os01g11770, LOC_Os01g11820, LOC_Os01g12180, LOC_Os01g12440, LOC_Os01g12520, LOC_Os01g12530, LOC_Os01g12890, LOC_Os01g12990, LOC_Os01g13024, LOC_Os01g13170, LOC_Os01g13285, LOC_Os01g13450, LOC_Os01g13500, LOC_Os01g13540, LOC_Os01g13760, LOC_Os01g13880, LOC_Os01g13930, LOC_Os01g14050, LOC_Os01g14060, LOC_Os01g14420, LOC_Os01g14750, LOC_Os01g14810, LOC_Os01g14860,
LOC_Os01g14950, LOC_Os01g15300, LOC_Os01g15330, LOC_Os01g15350, LOC_Os01g15420, LOC_Os01g15448, LOC_Os01g15510, LOC_Os01g15570, LOC_Os01g15630, LOC_Os01g15640, LOC_Os01g15979, LOC_Os01g16100, LOC_Os01g16146, LOC_Os01g16180, LOC_Os01g16190, LOC_Os01g16430, LOC_Os01g16440, LOC_Os01g16550, LOC_Os01g16650, LOC_Os01g16670, LOC_Os01g16714, LOC_Os01g16730, LOC_Os01g16750, LOC_Os01g16800, LOC_Os01g16840,
LOC_Os01g16960, LOC_Os01g16990, LOC_Os01g17020, LOC_Os01g17060, LOC_Os01g17396, LOC_Os01g18100, LOC_Os01g18270, LOC_Os01g18280, LOC_Os01g18310, LOC_Os01g18340, LOC_Os01g18790, LOC_Os01g18980, LOC_Os01g19350, LOC_Os01g19548, LOC_Os01g19570, LOC_Os01g19770, LOC_Os01g19780, LOC_Os01g19800, LOC_Os01g19820, LOC_Os01g20770, LOC_Os01g20850, LOC_Os01g20920, LOC_Os01g21100, LOC_Os01g21110, LOC_Os01g21180,
LOC_Os01g21320, LOC_Os01g21340, LOC_Os01g21390, LOC_Os01g21510, LOC_Os01g21800, LOC_Os01g21920, LOC_Os01g22000, LOC_Os01g22010, LOC_Os01g22030, LOC_Os01g22090, LOC_Os01g22100, LOC_Os01g22150, LOC_Os01g22220, LOC_Os01g22380, LOC_Os01g22720, LOC_Os01g22830, LOC_Os01g22850, LOC_Os01g22870, LOC_Os01g22900, LOC_Os01g23000, LOC_Os01g23010, LOC_Os01g23060, LOC_Os01g23144, LOC_Os01g23160, LOC_Os01g23290,
LOC_Os01g23380, LOC_Os01g23390, LOC_Os01g23400, LOC_Os01g23520, LOC_Os01g23690, LOC_Os01g24110, LOC_Os01g24120, LOC_Os01g24240, LOC_Os01g24410, LOC_Os01g24720, LOC_Os01g24950, LOC_Os01g24970, LOC_Os01g25020, LOC_Os01g25210, LOC_Os01g25260, LOC_Os01g25440, LOC_Os01g25660, LOC_Os01g25890, LOC_Os01g26280, LOC_Os01g27180, LOC_Os01g27520, LOC_Os01g27530, LOC_Os01g27790, LOC_Os01g27820, LOC_Os01g27850,
LOC_Os01g28000, LOC_Os01g28280, LOC_Os01g28590, LOC_Os01g29290, LOC_Os01g29550, LOC_Os01g30980, LOC_Os01g30990, LOC_Os01g31020, LOC_Os01g31380, LOC_Os01g31590, LOC_Os01g31820, LOC_Os01g31890, LOC_Os01g32000, LOC_Os01g32140, LOC_Os01g32150, LOC_Os01g32330, LOC_Os01g32350, LOC_Os01g32410, LOC_Os01g32770, LOC_Os01g32849, LOC_Os01g33000, LOC_Os01g33040, LOC_Os01g33410, LOC_Os01g33830, LOC_Os01g33900,
LOC_Os01g34110, LOC_Os01g34450, LOC_Os01g34600, LOC_Os01g34610, LOC_Os01g34614, LOC_Os01g34680, LOC_Os01g34740, LOC_Os01g34810, LOC_Os01g34860, LOC_Os01g35149, LOC_Os01g35410, LOC_Os01g35420, LOC_Os01g35490, LOC_Os01g35660, LOC_Os01g36080, LOC_Os01g36100, LOC_Os01g36110, LOC_Os01g36120, LOC_Os01g36410, LOC_Os01g36600, LOC_Os01g36610, LOC_Os01g36720, LOC_Os01g36810, LOC_Os01g37090, LOC_Os01g37180,
LOC_Os01g37370, LOC_Os01g37380, LOC_Os01g37510, LOC_Os01g37800, LOC_Os01g37825, LOC_Os01g37910, LOC_Os01g37980, LOC_Os01g38040, LOC_Os01g38290, LOC_Os01g38390, LOC_Os01g38500, LOC_Os01g38640, LOC_Os01g38750, LOC_Os01g39030, LOC_Os01g39040, LOC_Os01g39100, LOC_Os01g39340, LOC_Os01g39590, LOC_Os01g39600, LOC_Os01g39840, LOC_Os01g39950, LOC_Os01g40180, LOC_Os01g40330, LOC_Os01g40570, LOC_Os01g40780,
LOC_Os01g40910, LOC_Os01g40960, LOC_Os01g40980, LOC_Os01g41030, LOC_Os01g41110, LOC_Os01g41270, LOC_Os01g41450, LOC_Os01g41480, LOC_Os01g41540, LOC_Os01g41640, LOC_Os01g41720, LOC_Os01g41740, LOC_Os01g41790, LOC_Os01g41850, LOC_Os01g41870, LOC_Os01g42060, LOC_Os01g42210, LOC_Os01g42234, LOC_Os01g42470, LOC_Os01g42630, LOC_Os01g42640, LOC_Os01g42700, LOC_Os01g42740, LOC_Os01g42800, LOC_Os01g42890,
LOC_Os01g43040, LOC_Os01g43170, LOC_Os01g43220, LOC_Os01g43330, LOC_Os01g43430, LOC_Os01g43500, LOC_Os01g43570, LOC_Os01g43670, LOC_Os01g44010, LOC_Os01g44220, LOC_Os01g45020, LOC_Os01g45040, LOC_Os01g45050, LOC_Os01g45274, LOC_Os01g45370, LOC_Os01g45410, LOC_Os01g45670, LOC_Os01g46020, LOC_Os01g46110, LOC_Os01g46420, LOC_Os01g46610, LOC_Os01g46640, LOC_Os01g46680, LOC_Os01g46830, LOC_Os01g46910,
LOC_Os01g47480, LOC_Os01g47650, LOC_Os01g47720, LOC_Os01g47760, LOC_Os01g47880, LOC_Os01g48140, LOC_Os01g48150, LOC_Os01g48830, LOC_Os01g49090, LOC_Os01g49110, LOC_Os01g49150, LOC_Os01g49154, LOC_Os01g49200, LOC_Os01g49480, LOC_Os01g49570, LOC_Os01g49630, LOC_Os01g49870, LOC_Os01g49940, LOC_Os01g50000, LOC_Os01g50180, LOC_Os01g50190, LOC_Os01g50310, LOC_Os01g50400, LOC_Os01g50670, LOC_Os01g50730,
LOC_Os01g50770, LOC_Os01g50960, LOC_Os01g51120, LOC_Os01g51370, LOC_Os01g51380, LOC_Os01g51530, LOC_Os01g51590, LOC_Os01g51660, LOC_Os01g51730, LOC_Os01g51820, LOC_Os01g51840, LOC_Os01g51904, LOC_Os01g52400, LOC_Os01g52420, LOC_Os01g52514, LOC_Os01g52720, LOC_Os01g53330, LOC_Os01g53340, LOC_Os01g53440, LOC_Os01g53480, LOC_Os01g53520, LOC_Os01g53600, LOC_Os01g53610, LOC_Os01g53700, LOC_Os01g53820,
LOC_Os01g53930, LOC_Os01g53950, LOC_Os01g53970, LOC_Os01g54340, LOC_Os01g54360, LOC_Os01g54370, LOC_Os01g54560, LOC_Os01g55010, LOC_Os01g55020, LOC_Os01g55120, LOC_Os01g55210, LOC_Os01g55700, LOC_Os01g55710, LOC_Os01g55990, LOC_Os01g56090, LOC_Os01g56110, LOC_Os01g56120, LOC_Os01g56150, LOC_Os01g56160, LOC_Os01g56170, LOC_Os01g56180, LOC_Os01g56380, LOC_Os01g56700, LOC_Os01g56930, LOC_Os01g57066,
LOC_Os01g57230, LOC_Os01g57250, LOC_Os01g57294, LOC_Os01g57310, LOC_Os01g57324, LOC_Os01g57420, LOC_Os01g57530, LOC_Os01g57920, LOC_Os01g58220, LOC_Os01g58230, LOC_Os01g58300, LOC_Os01g58410, LOC_Os01g58470, LOC_Os01g58490, LOC_Os01g58540, LOC_Os01g58910, LOC_Os01g59030, LOC_Os01g59170, LOC_Os01g59265, LOC_Os01g59430, LOC_Os01g59680, LOC_Os01g59690, LOC_Os01g59940, LOC_Os01g60040, LOC_Os01g60050,
LOC_Os01g60309, LOC_Os01g60720, LOC_Os01g60870, LOC_Os01g61220, LOC_Os01g61430, LOC_Os01g61450, LOC_Os01g61530, LOC_Os01g61720, LOC_Os01g61930, LOC_Os01g61950, LOC_Os01g62140, LOC_Os01g62180, LOC_Os01g62360, LOC_Os01g62420, LOC_Os01g62584, LOC_Os01g62650, LOC_Os01g62760, LOC_Os01g62800, LOC_Os01g63970, LOC_Os01g64140, LOC_Os01g64230, LOC_Os01g64530, LOC_Os01g64550, LOC_Os01g64690, LOC_Os01g64780,
LOC_Os01g64870, LOC_Os01g64930, LOC_Os01g64970, LOC_Os01g64980, LOC_Os01g65380, LOC_Os01g65750, LOC_Os01g65850, LOC_Os01g65904, LOC_Os01g65970, LOC_Os01g66020, LOC_Os01g66090, LOC_Os01g66100, LOC_Os01g66130, LOC_Os01g66170, LOC_Os01g66200, LOC_Os01g66330, LOC_Os01g66340, LOC_Os01g66350, LOC_Os01g66400, LOC_Os01g66810, LOC_Os01g66890, LOC_Os01g67054, LOC_Os01g67070, LOC_Os01g67134, LOC_Os01g67200,
LOC_Os01g67220, LOC_Os01g67340, LOC_Os01g67420, LOC_Os01g67510, LOC_Os01g67520, LOC_Os01g67570, LOC_Os01g67750, LOC_Os01g67835, LOC_Os01g68010, LOC_Os01g68030, LOC_Os01g68320, LOC_Os01g68370, LOC_Os01g68420, LOC_Os01g68500, LOC_Os01g68524, LOC_Os01g68830, LOC_Os01g68880, LOC_Os01g68950, LOC_Os01g68970, LOC_Os01g68990, LOC_Os01g69030, LOC_Os01g69060, LOC_Os01g69870, LOC_Os01g69920, LOC_Os01g69930,
LOC_Os01g69950, LOC_Os01g70060, LOC_Os01g70250, LOC_Os01g70270, LOC_Os01g70450, LOC_Os01g70790, LOC_Os01g70920, LOC_Os01g71262, LOC_Os01g71300, LOC_Os01g71330, LOC_Os01g71360, LOC_Os01g71558, LOC_Os01g71700, LOC_Os01g71720, LOC_Os01g71780, LOC_Os01g71950, LOC_Os01g72049, LOC_Os01g72310, LOC_Os01g72340, LOC_Os01g72450, LOC_Os01g72660, LOC_Os01g72940, LOC_Os01g73040, LOC_Os01g73310, LOC_Os01g73332,
LOC_Os01g73420, LOC_Os01g73560, LOC_Os01g73570, LOC_Os01g73800, LOC_Os01g73810, LOC_Os01g73990, LOC_Os01g74100, LOC_Os01g74146, LOC_Os01g74350, LOC_Os01g74430, LOC_Os01g74520, LOC_Os01g74630, LOC_Os01g74650, LOC_Os02g01080, LOC_Os02g01130, LOC_Os02g01230, LOC_Os02g01280, LOC_Os02g01340, LOC_Os02g01630, LOC_Os02g01660, LOC_Os02g01690, LOC_Os02g01720, LOC_Os02g01820, LOC_Os02g01870, LOC_Os02g02070,
LOC_Os02g02080, LOC_Os02g02170, LOC_Os02g02190, LOC_Os02g02400, LOC_Os02g02500, LOC_Os02g02540, LOC_Os02g02720, LOC_Os02g02790, LOC_Os02g02860, LOC_Os02g02930, LOC_Os02g02940, LOC_Os02g03040, LOC_Os02g03070, LOC_Os02g03250, LOC_Os02g03280, LOC_Os02g03580, LOC_Os02g03920, LOC_Os02g04010, LOC_Os02g04100, LOC_Os02g04260, LOC_Os02g04270, LOC_Os02g04325, LOC_Os02g04490, LOC_Os02g04510, LOC_Os02g04550,
LOC_Os02g04710, LOC_Os02g04730, LOC_Os02g04770, LOC_Os02g05050, LOC_Os02g05070, LOC_Os02g05260, LOC_Os02g05310, LOC_Os02g05400, LOC_Os02g05470, LOC_Os02g05600, LOC_Os02g05880, LOC_Os02g06060, LOC_Os02g06320, LOC_Os02g06330, LOC_Os02g06340, LOC_Os02g06420, LOC_Os02g06570, LOC_Os02g06830, LOC_Os02g06930, LOC_Os02g07190, LOC_Os02g07260, LOC_Os02g07380, LOC_Os02g07390, LOC_Os02g07480, LOC_Os02g07520,
LOC_Os02g07690, LOC_Os02g07700, LOC_Os02g07900, LOC_Os02g07990, LOC_Os02g08050, LOC_Os02g08100, LOC_Os02g08110, LOC_Os02g08260, LOC_Os02g08520, LOC_Os02g08540, LOC_Os02g09060, LOC_Os02g09130, LOC_Os02g09140, LOC_Os02g09460, LOC_Os02g09480, LOC_Os02g09670, LOC_Os02g09860, LOC_Os02g09910, LOC_Os02g10090, LOC_Os02g10160, LOC_Os02g10180, LOC_Os02g10370, LOC_Os02g10470, LOC_Os02g10490, LOC_Os02g10670,
LOC_Os02g10750, LOC_Os02g10820, LOC_Os02g10850, LOC_Os02g10920, LOC_Os02g10930, LOC_Os02g11780, LOC_Os02g11820, LOC_Os02g12240, LOC_Os02g12410, LOC_Os02g12460, LOC_Os02g12480, LOC_Os02g12490, LOC_Os02g12760, LOC_Os02g12860, LOC_Os02g12870, LOC_Os02g12939, LOC_Os02g13180, LOC_Os02g13300, LOC_Os02g13555, LOC_Os02g13770, LOC_Os02g13790, LOC_Os02g13810, LOC_Os02g13930, LOC_Os02g13960, LOC_Os02g14230,
LOC_Os02g14470, LOC_Os02g14530, LOC_Os02g14660, LOC_Os02g14800, LOC_Os02g14855, LOC_Os02g14860, LOC_Os02g15050, LOC_Os02g15280, LOC_Os02g15290, LOC_Os02g15360, LOC_Os02g15370, LOC_Os02g15630, LOC_Os02g15700, LOC_Os02g15704, LOC_Os02g15890, LOC_Os02g16290, LOC_Os02g16340, LOC_Os02g16390, LOC_Os02g16400, LOC_Os02g16420, LOC_Os02g16470, LOC_Os02g16510, LOC_Os02g16529, LOC_Os02g16600, LOC_Os02g16640,
LOC_Os02g16650, LOC_Os02g16660, LOC_Os02g16930, LOC_Os02g17220, LOC_Os02g17340, LOC_Os02g17460, LOC_Os02g17650, LOC_Os02g17700, LOC_Os02g17790, LOC_Os02g18020, LOC_Os02g18064, LOC_Os02g18150, LOC_Os02g18400, LOC_Os02g18490, LOC_Os02g18780, LOC_Os02g18910, LOC_Os02g19130, LOC_Os02g19160, LOC_Os02g19430, LOC_Os02g19510, LOC_Os02g19640, LOC_Os02g19790, LOC_Os02g19804, LOC_Os02g19900, LOC_Os02g19990,
LOC_Os02g20030, LOC_Os02g20150, LOC_Os02g20160, LOC_Os02g20350, LOC_Os02g20410, LOC_Os02g20510, LOC_Os02g20820, LOC_Os02g20990, LOC_Os02g21160, LOC_Os02g21685, LOC_Os02g21870, LOC_Os02g21910, LOC_Os02g22010, LOC_Os02g22020, LOC_Os02g22140, LOC_Os02g22410, LOC_Os02g22490, LOC_Os02g22780, LOC_Os02g23850, LOC_Os02g23920, LOC_Os02g24050, LOC_Os02g24210, LOC_Os02g24370, LOC_Os02g24660, LOC_Os02g24670,
LOC_Os02g24720, LOC_Os02g24810, LOC_Os02g25350, LOC_Os02g25580, LOC_Os02g25630, LOC_Os02g25680, LOC_Os02g25920, LOC_Os02g26120, LOC_Os02g26150, LOC_Os02g26260, LOC_Os02g26270, LOC_Os02g26280, LOC_Os02g26370, LOC_Os02g26530, LOC_Os02g26570, LOC_Os02g26580, LOC_Os02g26814, LOC_Os02g27000, LOC_Os02g27140, LOC_Os02g27450, LOC_Os02g27480, LOC_Os02g27600, LOC_Os02g27610, LOC_Os02g27780, LOC_Os02g27790,
LOC_Os02g27890, LOC_Os02g27900, LOC_Os02g27990, LOC_Os02g28130, LOC_Os02g28150, LOC_Os02g28300, LOC_Os02g28470, LOC_Os02g28590, LOC_Os02g28630, LOC_Os02g28670, LOC_Os02g28840, LOC_Os02g28860, LOC_Os02g28970, LOC_Os02g29180, LOC_Os02g29190, LOC_Os02g29220, LOC_Os02g29310, LOC_Os02g29440, LOC_Os02g29480, LOC_Os02g29530, LOC_Os02g29790, LOC_Os02g29880, LOC_Os02g30330, LOC_Os02g30430, LOC_Os02g30490,
LOC_Os02g30590, LOC_Os02g30624, LOC_Os02g30630, LOC_Os02g30680, LOC_Os02g30910, LOC_Os02g31060, LOC_Os02g31150, LOC_Os02g31290, LOC_Os02g31950, LOC_Os02g32340, LOC_Os02g32370, LOC_Os02g32380, LOC_Os02g32440, LOC_Os02g32630, LOC_Os02g32680, LOC_Os02g32780, LOC_Os02g32790, LOC_Os02g32814, LOC_Os02g32870, LOC_Os02g32960, LOC_Os02g33100, LOC_Os02g33120, LOC_Os02g33250, LOC_Os02g33270, LOC_Os02g33290,
LOC_Os02g33360, LOC_Os02g33660, LOC_Os02g33800, LOC_Os02g33980, LOC_Os02g34210, LOC_Os02g34310, LOC_Os02g34560, LOC_Os02g34730, LOC_Os02g34780, LOC_Os02g34840, LOC_Os02g34910, LOC_Os02g35010, LOC_Os02g35060, LOC_Os02g35080, LOC_Os02g35180, LOC_Os02g35300, LOC_Os02g35470, LOC_Os02g35590, LOC_Os02g35600, LOC_Os02g35740, LOC_Os02g35750, LOC_Os02g35820, LOC_Os02g36050, LOC_Os02g36160, LOC_Os02g36180,
LOC_Os02g36340, LOC_Os02g36500, LOC_Os02g36570, LOC_Os02g36580, LOC_Os02g36740, LOC_Os02g36749, LOC_Os02g36870, LOC_Os02g36974, LOC_Os02g37109, LOC_Os02g37270, LOC_Os02g37690, LOC_Os02g37694, LOC_Os02g37830, LOC_Os02g38050, LOC_Os02g38060, LOC_Os02g38110, LOC_Os02g38240, LOC_Os02g38340, LOC_Os02g38460, LOC_Os02g38470, LOC_Os02g38480, LOC_Os02g38494, LOC_Os02g38580, LOC_Os02g38700, LOC_Os02g38710,
LOC_Os02g38804, LOC_Os02g38920, LOC_Os02g38980, LOC_Os02g38990, LOC_Os02g39450, LOC_Os02g39630, LOC_Os02g39790, LOC_Os02g39880, LOC_Os02g39970, LOC_Os02g40150, LOC_Os02g40170, LOC_Os02g40210, LOC_Os02g40220, LOC_Os02g40680, LOC_Os02g40730, LOC_Os02g40820, LOC_Os02g40830, LOC_Os02g41470, LOC_Os02g41490, LOC_Os02g41590, LOC_Os02g41850, LOC_Os02g41940, LOC_Os02g42050, LOC_Os02g42070, LOC_Os02g42090,
LOC_Os02g42220, LOC_Os02g42660, LOC_Os02g42900, LOC_Os02g43060, LOC_Os02g43070, LOC_Os02g43230, LOC_Os02g43280, LOC_Os02g43310, LOC_Os02g43330, LOC_Os02g43350, LOC_Os02g43460, LOC_Os02g43600, LOC_Os02g43850, LOC_Os02g43880, LOC_Os02g43890, LOC_Os02g43990, LOC_Os02g44830, LOC_Os02g44840, LOC_Os02g45270, LOC_Os02g45410, LOC_Os02g45470, LOC_Os02g45480, LOC_Os02g45640, LOC_Os02g45650, LOC_Os02g45740,
LOC_Os02g45760, LOC_Os02g46020, LOC_Os02g46275, LOC_Os02g46370, LOC_Os02g46473, LOC_Os02g46790, LOC_Os02g46810, LOC_Os02g47000, LOC_Os02g47010, LOC_Os02g47030, LOC_Os02g47040, LOC_Os02g47150, LOC_Os02g47320, LOC_Os02g47330, LOC_Os02g47440, LOC_Os02g47460, LOC_Os02g47710, LOC_Os02g47890, LOC_Os02g48090, LOC_Os02g48360, LOC_Os02g48560, LOC_Os02g48750, LOC_Os02g48990, LOC_Os02g49230, LOC_Os02g49320,
LOC_Os02g49530, LOC_Os02g49690, LOC_Os02g49740, LOC_Os02g49750, LOC_Os02g50060, LOC_Os02g50120, LOC_Os02g50240, LOC_Os02g50380, LOC_Os02g50750, LOC_Os02g50760, LOC_Os02g50840, LOC_Os02g51050, LOC_Os02g51070, LOC_Os02g51140, LOC_Os02g51310, LOC_Os02g51414, LOC_Os02g51570, LOC_Os02g51650, LOC_Os02g51810, LOC_Os02g51860, LOC_Os02g52316, LOC_Os02g52340, LOC_Os02g52410, LOC_Os02g52510, LOC_Os02g52620,
LOC_Os02g52640, LOC_Os02g52780, LOC_Os02g52810, LOC_Os02g52860, LOC_Os02g52940, LOC_Os02g53110, LOC_Os02g53169, LOC_Os02g53210, LOC_Os02g53290, LOC_Os02g53340, LOC_Os02g53400, LOC_Os02g53770, LOC_Os02g53910, LOC_Os02g54020, LOC_Os02g54110, LOC_Os02g54160, LOC_Os02g54230, LOC_Os02g54520, LOC_Os02g54580, LOC_Os02g54680, LOC_Os02g54750, LOC_Os02g54920, LOC_Os02g55120, LOC_Os02g55380, LOC_Os02g55430,
LOC_Os02g55450, LOC_Os02g55500, LOC_Os02g55850, LOC_Os02g55930, LOC_Os02g55940, LOC_Os02g55990, LOC_Os02g56010, LOC_Os02g56300, LOC_Os02g56340, LOC_Os02g56500, LOC_Os02g56520, LOC_Os02g56970, LOC_Os02g57240, LOC_Os02g57250, LOC_Os02g57360, LOC_Os02g57560, LOC_Os02g57610, LOC_Os02g57630, LOC_Os02g58120, LOC_Os02g58160, LOC_Os02g58220, LOC_Os02g58340, LOC_Os03g01140, LOC_Os03g01280, LOC_Os03g01390,
LOC_Os03g01410, LOC_Os03g01470, LOC_Os03g01750, LOC_Os03g01840, LOC_Os03g01850, LOC_Os03g01890, LOC_Os03g02010, LOC_Os03g02030, LOC_Os03g02260, LOC_Os03g02270, LOC_Os03g02280, LOC_Os03g02450, LOC_Os03g02740, LOC_Os03g02890, LOC_Os03g02900, LOC_Os03g03050, LOC_Os03g03130, LOC_Os03g03200, LOC_Os03g03290, LOC_Os03g03490, LOC_Os03g03650, LOC_Os03g03790, LOC_Os03g04195, LOC_Os03g04320, LOC_Os03g04350,
LOC_Os03g04410, LOC_Os03g04420, LOC_Os03g04540, LOC_Os03g04700, LOC_Os03g05080, LOC_Os03g05200, LOC_Os03g05730, LOC_Os03g05740, LOC_Os03g05780, LOC_Os03g05890, LOC_Os03g05940, LOC_Os03g05970, LOC_Os03g06070, LOC_Os03g06220, LOC_Os03g06520, LOC_Os03g06530, LOC_Os03g06950, LOC_Os03g06990, LOC_Os03g07000, LOC_Os03g07070, LOC_Os03g07150, LOC_Os03g07360, LOC_Os03g07370, LOC_Os03g07500, LOC_Os03g07720,
LOC_Os03g07800, LOC_Os03g07810, LOC_Os03g07990, LOC_Os03g08250, LOC_Os03g08260, LOC_Os03g08270, LOC_Os03g08390, LOC_Os03g08500, LOC_Os03g08580, LOC_Os03g08620, LOC_Os03g08670, LOC_Os03g08730, LOC_Os03g08810, LOC_Os03g08830, LOC_Os03g08850, LOC_Os03g09030, LOC_Os03g09090, LOC_Os03g09200, LOC_Os03g09870, LOC_Os03g10170, LOC_Os03g10220, LOC_Os03g10224, LOC_Os03g10450, LOC_Os03g10755, LOC_Os03g11140,
LOC_Os03g11360, LOC_Os03g11380, LOC_Os03g11410, LOC_Os03g11440, LOC_Os03g11490, LOC_Os03g11900, LOC_Os03g12064, LOC_Os03g12170, LOC_Os03g12220, LOC_Os03g12414, LOC_Os03g12430, LOC_Os03g12470, LOC_Os03g12500, LOC_Os03g12570, LOC_Os03g12580, LOC_Os03g12590, LOC_Os03g12680, LOC_Os03g12815, LOC_Os03g12900, LOC_Os03g13810, LOC_Os03g14100, LOC_Os03g14170, LOC_Os03g14254, LOC_Os03g14258, LOC_Os03g14290,
LOC_Os03g14580, LOC_Os03g14720, LOC_Os03g14790, LOC_Os03g14860, LOC_Os03g14920, LOC_Os03g15033, LOC_Os03g15040, LOC_Os03g15120, LOC_Os03g15130, LOC_Os03g15180, LOC_Os03g15260, LOC_Os03g15400, LOC_Os03g15470, LOC_Os03g15600, LOC_Os03g15810, LOC_Os03g15820, LOC_Os03g15950, LOC_Os03g15960, LOC_Os03g16250, LOC_Os03g16430, LOC_Os03g16660, LOC_Os03g16718, LOC_Os03g17000, LOC_Os03g17120, LOC_Os03g17180,
LOC_Os03g17270, LOC_Os03g17280, LOC_Os03g17380, LOC_Os03g17530, LOC_Os03g17570, LOC_Os03g17710, LOC_Os03g17840, LOC_Os03g17860, LOC_Os03g17900, LOC_Os03g18090, LOC_Os03g18190, LOC_Os03g18260, LOC_Os03g18310, LOC_Os03g18440, LOC_Os03g18670, LOC_Os03g18710, LOC_Os03g18720, LOC_Os03g18729, LOC_Os03g18800, LOC_Os03g18900, LOC_Os03g18940, LOC_Os03g19030, LOC_Os03g19040, LOC_Os03g19080, LOC_Os03g19270,
LOC_Os03g19275, LOC_Os03g19390, LOC_Os03g19400, LOC_Os03g19500, LOC_Os03g19550, LOC_Os03g19610, LOC_Os03g19660, LOC_Os03g19680, LOC_Os03g19830, LOC_Os03g19860, LOC_Os03g19870, LOC_Os03g19930, LOC_Os03g19970, LOC_Os03g20060, LOC_Os03g20070, LOC_Os03g20090, LOC_Os03g20120, LOC_Os03g20280, LOC_Os03g20340, LOC_Os03g20690, LOC_Os03g20800, LOC_Os03g20860, LOC_Os03g21000, LOC_Os03g21050, LOC_Os03g21060,
LOC_Os03g21320, LOC_Os03g21490, LOC_Os03g21510, LOC_Os03g21620, LOC_Os03g21640, LOC_Os03g21720, LOC_Os03g21759, LOC_Os03g21900, LOC_Os03g21980, LOC_Os03g21990, LOC_Os03g22050, LOC_Os03g22060, LOC_Os03g22070, LOC_Os03g22120, LOC_Os03g22190, LOC_Os03g22270, LOC_Os03g22350, LOC_Os03g22360, LOC_Os03g22400, LOC_Os03g22430, LOC_Os03g22530, LOC_Os03g22790, LOC_Os03g22830, LOC_Os03g22950, LOC_Os03g22960,
LOC_Os03g22970, LOC_Os03g23150, LOC_Os03g24080, LOC_Os03g24090, LOC_Os03g24320, LOC_Os03g24380, LOC_Os03g24810, LOC_Os03g24870, LOC_Os03g24990, LOC_Os03g25400, LOC_Os03g25640, LOC_Os03g25680, LOC_Os03g25750, LOC_Os03g25830, LOC_Os03g25950, LOC_Os03g26490, LOC_Os03g26900, LOC_Os03g27019, LOC_Os03g27390, LOC_Os03g27450, LOC_Os03g27920, LOC_Os03g28030, LOC_Os03g28050, LOC_Os03g28190, LOC_Os03g28389,
LOC_Os03g28910, LOC_Os03g29045, LOC_Os03g29065, LOC_Os03g29180, LOC_Os03g29360, LOC_Os03g29389, LOC_Os03g29420, LOC_Os03g29460, LOC_Os03g29584, LOC_Os03g29830, LOC_Os03g29900, LOC_Os03g29930, LOC_Os03g29980, LOC_Os03g30040, LOC_Os03g30050, LOC_Os03g30200, LOC_Os03g30290, LOC_Os03g30400, LOC_Os03g30640, LOC_Os03g30680, LOC_Os03g30690, LOC_Os03g30790, LOC_Os03g31090, LOC_Os03g31110, LOC_Os03g31120,
LOC_Os03g31134, LOC_Os03g31230, LOC_Os03g31490, LOC_Os03g31540, LOC_Os03g31660, LOC_Os03g31770, LOC_Os03g31986, LOC_Os03g32610, LOC_Os03g32642, LOC_Os03g32940, LOC_Os03g33140, LOC_Os03g33150, LOC_Os03g33177, LOC_Os03g33328, LOC_Os03g33450, LOC_Os03g33990, LOC_Os03g34020, LOC_Os03g34040, LOC_Os03g34096, LOC_Os03g35326, LOC_Os03g35350, LOC_Os03g35490, LOC_Os03g35510, LOC_Os03g35640, LOC_Os03g35894,
LOC_Os03g36000, LOC_Os03g36380, LOC_Os03g36460, LOC_Os03g36580, LOC_Os03g36640, LOC_Os03g36944, LOC_Os03g37250, LOC_Os03g37260, LOC_Os03g37570, LOC_Os03g37580, LOC_Os03g37700, LOC_Os03g37878, LOC_Os03g37950, LOC_Os03g38000, LOC_Os03g38040, LOC_Os03g38090, LOC_Os03g38240, LOC_Os03g38300, LOC_Os03g38490, LOC_Os03g38510, LOC_Os03g38520, LOC_Os03g38860, LOC_Os03g38930, LOC_Os03g39129, LOC_Os03g39170,
LOC_Os03g39390, LOC_Os03g39407, LOC_Os03g39432, LOC_Os03g39520, LOC_Os03g39720, LOC_Os03g39900, LOC_Os03g40040, LOC_Os03g40320, LOC_Os03g40800, LOC_Os03g41140, LOC_Os03g41260, LOC_Os03g41300, LOC_Os03g41339, LOC_Os03g41460, LOC_Os03g41500, LOC_Os03g42210, LOC_Os03g42410, LOC_Os03g43140, LOC_Os03g43410, LOC_Os03g43420, LOC_Os03g43524, LOC_Os03g43700, LOC_Os03g43720, LOC_Os03g43860, LOC_Os03g43880,
LOC_Os03g44150, LOC_Os03g44159, LOC_Os03g44190, LOC_Os03g44200, LOC_Os03g44560, LOC_Os03g44670, LOC_Os03g44680, LOC_Os03g44810, LOC_Os03g45070, LOC_Os03g45344, LOC_Os03g45519, LOC_Os03g45570, LOC_Os03g45800, LOC_Os03g45890, LOC_Os03g45910, LOC_Os03g46320, LOC_Os03g46420, LOC_Os03g46440, LOC_Os03g46550, LOC_Os03g46560, LOC_Os03g46650, LOC_Os03g46740, LOC_Os03g46750, LOC_Os03g46780, LOC_Os03g47030,
LOC_Os03g47120, LOC_Os03g47460, LOC_Os03g47500, LOC_Os03g47790, LOC_Os03g47800, LOC_Os03g47804, LOC_Os03g47870, LOC_Os03g48000, LOC_Os03g48080, LOC_Os03g48320, LOC_Os03g48380, LOC_Os03g48490, LOC_Os03g48740, LOC_Os03g49000, LOC_Os03g49220, LOC_Os03g49640, LOC_Os03g49730, LOC_Os03g49740, LOC_Os03g49750, LOC_Os03g49800, LOC_Os03g49930, LOC_Os03g49990, LOC_Os03g50364, LOC_Os03g50380, LOC_Os03g50400,
LOC_Os03g50430, LOC_Os03g50520, LOC_Os03g50540, LOC_Os03g50644, LOC_Os03g50760, LOC_Os03g50780, LOC_Os03g50800, LOC_Os03g50810, LOC_Os03g50830, LOC_Os03g50860, LOC_Os03g51010, LOC_Os03g51050, LOC_Os03g51060, LOC_Os03g51270, LOC_Os03g51340, LOC_Os03g51470, LOC_Os03g51600, LOC_Os03g51620, LOC_Os03g51790, LOC_Os03g52010, LOC_Os03g52460, LOC_Os03g52470, LOC_Os03g52780, LOC_Os03g52794, LOC_Os03g52870,
LOC_Os03g52940, LOC_Os03g52970, LOC_Os03g53050, LOC_Os03g53530, LOC_Os03g53580, LOC_Os03g53800, LOC_Os03g54070, LOC_Os03g54830, LOC_Os03g54840, LOC_Os03g54850, LOC_Os03g54870, LOC_Os03g54890, LOC_Os03g54930, LOC_Os03g54980, LOC_Os03g55100, LOC_Os03g55120, LOC_Os03g55150, LOC_Os03g55370, LOC_Os03g55389, LOC_Os03g55480, LOC_Os03g55704, LOC_Os03g56000, LOC_Os03g56010, LOC_Os03g56100, LOC_Os03g56250,
LOC_Os03g56280, LOC_Os03g56290, LOC_Os03g56330, LOC_Os03g56600, LOC_Os03g56640, LOC_Os03g56800, LOC_Os03g56810, LOC_Os03g56850, LOC_Os03g56900, LOC_Os03g57110, LOC_Os03g57500, LOC_Os03g57510, LOC_Os03g57569, LOC_Os03g57790, LOC_Os03g57830, LOC_Os03g57840, LOC_Os03g57880, LOC_Os03g57890, LOC_Os03g57910, LOC_Os03g58080, LOC_Os03g58230, LOC_Os03g58240, LOC_Os03g58350, LOC_Os03g58590, LOC_Os03g58730,
LOC_Os03g59040, LOC_Os03g59225, LOC_Os03g59340, LOC_Os03g59460, LOC_Os03g59520, LOC_Os03g59590, LOC_Os03g59650, LOC_Os03g59670, LOC_Os03g59700, LOC_Os03g59710, LOC_Os03g59720, LOC_Os03g59774, LOC_Os03g59870, LOC_Os03g60090, LOC_Os03g60240, LOC_Os03g60250, LOC_Os03g60390, LOC_Os03g60410, LOC_Os03g60620, LOC_Os03g60639, LOC_Os03g60780, LOC_Os03g60992, LOC_Os03g61019, LOC_Os03g61030, LOC_Os03g61050,
LOC_Os03g61070, LOC_Os03g61130, LOC_Os03g61190, LOC_Os03g61260, LOC_Os03g61600, LOC_Os03g61610, LOC_Os03g61710, LOC_Os03g61720, LOC_Os03g61810, LOC_Os03g61910, LOC_Os03g61990, LOC_Os03g62170, LOC_Os03g62220, LOC_Os03g62360, LOC_Os03g62550, LOC_Os03g62560, LOC_Os03g62620, LOC_Os03g62700, LOC_Os03g62880, LOC_Os03g63010, LOC_Os03g63300, LOC_Os03g63310, LOC_Os03g63330, LOC_Os03g63670, LOC_Os03g63920,
LOC_Os03g64160, LOC_Os04g01020, LOC_Os04g01030, LOC_Os04g01150, LOC_Os04g01530, LOC_Os04g01640, LOC_Os04g01740, LOC_Os04g01970, LOC_Os04g02110, LOC_Os04g02360, LOC_Os04g02450, LOC_Os04g02520, LOC_Os04g02530, LOC_Os04g02670, LOC_Os04g03220, LOC_Os04g03680, LOC_Os04g03700, LOC_Os04g03860, LOC_Os04g04180, LOC_Os04g04230, LOC_Os04g04300, LOC_Os04g04340, LOC_Os04g04660, LOC_Os04g04670, LOC_Os04g04870,
LOC_Os04g05010, LOC_Os04g05070, LOC_Os04g05080, LOC_Os04g05300, LOC_Os04g05370, LOC_Os04g05460, LOC_Os04g05510, LOC_Os04g05940, LOC_Os04g06380, LOC_Os04g06429, LOC_Os04g06430, LOC_Os04g06460, LOC_Os04g06790, LOC_Os04g06860, LOC_Os04g07090, LOC_Os04g07350, LOC_Os04g07380, LOC_Os04g07440, LOC_Os04g07460, LOC_Os04g07470, LOC_Os04g07580, LOC_Os04g07850, LOC_Os04g08110, LOC_Os04g08160, LOC_Os04g08170,
LOC_Os04g08210, LOC_Os04g08610, LOC_Os04g08630, LOC_Os04g08776, LOC_Os04g08792, LOC_Os04g09410, LOC_Os04g09560, LOC_Os04g09730, LOC_Os04g09990, LOC_Os04g10210, LOC_Os04g10214, LOC_Os04g10600, LOC_Os04g10760, LOC_Os04g10770, LOC_Os04g10780, LOC_Os04g11195, LOC_Os04g11330, LOC_Os04g11590, LOC_Os04g11660, LOC_Os04g11750, LOC_Os04g12150, LOC_Os04g12340, LOC_Os04g12770, LOC_Os04g13250, LOC_Os04g13280

Regulon: LOC_Os06g12230 targets
